# Amino acid metabolism > biosynthesis > glutamate family > glutamate-derived amino acids

Organism: Allium sativum
Source: MapMan bin assignment (PLAZA 5.0)

Amino acid metabolism > biosynthesis > glutamate family > glutamate-derived amino acids > ornithine (9):
- Asa4G05259
- Asa1G00477
- Asa6G06037
- Asa2G05703
- Asa1G01833
- Asa7G04762
- Asa5G04309
- Asa7G02474
- Asa1G01834

Amino acid metabolism > biosynthesis > glutamate family > glutamate-derived amino acids > arginine (10):
Asa7G03450, Asa7G05399, Asa7G02709, Asa4G05350, Asa8G01441, Asa1G02386, Asa7G02708, Asa8G05435, Asa2G06182, Asa2G01872

Amino acid metabolism > biosynthesis > glutamate family > glutamate-derived amino acids > gamma-aminobutyrate (GABA) (2):
Asa4G03588, Asa6G04895

Amino acid metabolism > biosynthesis > glutamate family > glutamate-derived amino acids > proline (8):
- Asa3G02468
- Asa3G04534
- Asa3G04535
- Asa4G04340
- Asa4G05305
- Asa6G03927
- Asa6G04605
- Asa6G04606

Identifier: 4.1.1.1
Parent bin: Amino acid metabolism > biosynthesis > glutamate family
Child terms with annotated genes: Amino acid metabolism > biosynthesis > glutamate family > glutamate-derived amino acids > ornithine (9); Amino acid metabolism > biosynthesis > glutamate family > glutamate-derived amino acids > arginine (10); Amino acid metabolism > biosynthesis > glutamate family > glutamate-derived amino acids > gamma-aminobutyrate (GABA) (2); Amino acid metabolism > biosynthesis > glutamate family > glutamate-derived amino acids > proline (8)
